EMBL GEMs Paenibacillus pabuli NBRC 13638: Glyoxylate and dicarboxylate metabolism
Organism: Paenibacillus pabuli NBRC 13638
5 reactions and 4 genes.
The model file names no subsystems; reactions are grouped by the subsystem or pathway that their identifiers have in BiGG, VMH, KEGG or MetaCyc, so a group may be only a fragment of its pathway.

1. Glycolate oxidase (GLYCTO1), EC 1.1.3.15
   Glycolate + O2 => Glyoxylate + Hydrogen peroxide  (cytosol)
   Genes: WP_062323426.1

2. Glyoxylate oxidase (GLXO1)
   Glyoxylate + H2O + Nicotinamide adenine dinucleotide => 2 H+ + Nicotinamide adenine dinucleotide - reduced + Oxalate  (cytosol)
   Genes: WP_062326263.1

3. Glyoxylate dehydrogenase (GLXO3r), EC 1.2.3.5
   Glyoxylate + H2O + O2 => H+ + Hydrogen peroxide + Oxalate  (cytosol)
   Genes: WP_062321653.1

4. Serine-glyoxilate aminotransferase (SPT_syn), EC 2.6.1.45
   Glyoxylate + L-Serine <=> Glycine + Hydroxypyruvate  (cytosol)

5. Glycine oxidase (GLYO1), EC 1.4.3.19, 1.4.3.3
   Glycine + H2O + O2 => Glyoxylate + Hydrogen peroxide + Ammonium  (cytosol)
   Genes: WP_062325399.1